Organism: Celerinatantimonas diazotrophica, genome GCF_914590485.1 (Gammaproteobacteria); 16 of 27 orthologous groups of one pathway present.

- FimT, Type IV pilus assembly protein FimT or FimU (COG4970): LDO33_RS04725 (WP_165872780.1, 179 aa)
- GspC, Type II secretion system/type IV pili GspC/PulC/PilP protein, contains PDZ domain (COG3031): LDO33_RS17835 (WP_131911292.1, 283 aa)
- GspD, Type II/type III secretion systems/type IV pilus secretin GspD/PulD/PilQ/YscC/InvG/EscC/HrcC,GspD/ SctC family (COG1450): LDO33_RS17830 (WP_131911291.1, 687 aa)
- GspE, Type II secretion system/type IV pilus assembly ATPase GspE/PulE/PilB (COG2804): LDO33_RS15640 (WP_131912504.1, 523 aa), LDO33_RS17825 (WP_131911290.1, 497 aa)
- GspF, Type II secretion system/type IV pilus membrane platform protein GspF/PulF/PilC (COG1459): LDO33_RS15645 (WP_131912503.1, 403 aa), LDO33_RS17820 (WP_131911289.1, 405 aa)
- GspM, Type II secretion system/type IV pilus alignment protein GspM/PulM/PilN (COG3166): LDO33_RS17100 (WP_131912250.1, 147 aa)
- GspN, Type II secretion system protein GspN/PulN (COG6001): LDO33_RS17780 (WP_131911282.1, 246 aa)
- GspO, Type II secretion system/type IV prepilin peptidase GspO/PulO/PilD (COG1989): LDO33_RS15650 (WP_131912502.1, 291 aa)
- GspO, Type II secretion system/type IV prepilin peptidase GspO/PulO/PilD (COG2165): LDO33_RS17805 (WP_131911287.1, 121 aa), LDO33_RS17810 (WP_131911288.1, 186 aa), LDO33_RS17815 (WP_131911320.1, 145 aa)
- ComE, Type II secretion system/DNA uptake membrane channel ComE/HofQ (COG4796): LDO33_RS17085 (WP_165872687.1, 549 aa)
- PulJ, Type II secretion system protein PulJ/XcpW (COG4795): LDO33_RS17800 (WP_131911286.1, 213 aa)
- FimV, Type IV pilus assembly protein FimV (COG3170): LDO33_RS10340 (WP_224054875.1, 708 aa)
- PilA, Type IV pilus major pilin PilA (COG4969): LDO33_RS18570 (WP_131912505.1, 157 aa)
- PilE, Type IV pilus minor pilin/pseudopilin PilE (COG4968): LDO33_RS04720 (WP_165872779.1, 140 aa)
- PilF, Type IV pilus assembly pilotin PilF, contains TPR repeats (COG3063): LDO33_RS13160 (WP_131911787.1, 259 aa)
- PilJ, PilJ domain of type IV pilus chemoreceptor PilJ (COG6004): LDO33_RS14925 (WP_131912630.1, 688 aa)
Not found in this genome: EpsS (COG6003), GspL (COG4972), GspS (COG6002), PilO (COG3167), PilT (COG2805), PilV (COG4967), PilW (COG4966), PilX (COG4726), PilY1 (COG3419), PilX2 (COG6006), PilY2 (COG6005)

Pathway or system: Type II secretion/Type IV pili.
